A KEGG organism pathway
Organism: Usitatibacter palustris (Prokaryotes > Bacteria > Betaproteobacteria > Usitatibacter)
Genes are placed on KEGG's reference pathway by orthology. The organism may not use every step.

## Reaction sequence 1
1) Sedoheptulose 7-phosphate <=> D-glycero-beta-D-manno-Heptose 7-phosphate (R05645, EC 5.3.1.28). Catalysed by D-sedoheptulose 7-phosphate isomerase: gmhA (DSM104440_00620).
2) D-glycero-beta-D-manno-Heptose 7-phosphate => D-glycero-beta-D-manno-Heptose 1,7-bisphosphate. ATP + D-glycero-beta-D-manno-Heptose 7-phosphate <=> ADP + D-glycero-beta-D-manno-Heptose 1,7-bisphosphate (R05646, EC 2.7.1.167). Catalysed by D-glycero-beta-D-manno-heptose-7-phosphate kinase: rfaE (DSM104440_02355).
3) D-glycero-beta-D-manno-Heptose 1,7-bisphosphate => D-glycero-beta-D-manno-Heptose 1-phosphate. D-glycero-beta-D-manno-Heptose 1,7-bisphosphate + H2O <=> D-glycero-beta-D-manno-Heptose 1-phosphate + Orthophosphate (R05647, EC 3.1.3.82). Catalysed by D-glycero-D-manno-heptose 1,7-bisphosphate phosphatase: DSM104440_00461.
4) D-glycero-beta-D-manno-Heptose 1-phosphate => ADP-D-glycero-beta-D-manno-heptose. ATP + D-glycero-beta-D-manno-Heptose 1-phosphate <=> Diphosphate + ADP-D-glycero-beta-D-manno-heptose (R05644, EC 2.7.7.70). Catalysed by D-glycero-beta-D-manno-heptose 1-phosphate adenylyltransferase: DSM104440_00618.
5) ADP-D-glycero-beta-D-manno-heptose <=> ADP-L-glycero-beta-D-manno-heptose (R05176, EC 5.1.3.20). Catalysed by ADP-L-glycero-D-manno-heptose 6-epimerase: hldD (DSM104440_02354).

## Reaction sequence 2
1) D-Ribulose 5-phosphate <=> D-Arabinose 5-phosphate. D-Arabinose 5-phosphate <=> D-Ribulose 5-phosphate (R01530, EC 5.3.1.13). Catalysed by arabinose-5-phosphate isomerase: kdsD (DSM104440_00066).
2) D-Arabinose 5-phosphate => 3-Deoxy-D-manno-octulosonate 8-phosphate. 3-Deoxy-D-manno-octulosonate 8-phosphate + Orthophosphate <=> Phosphoenolpyruvate + D-Arabinose 5-phosphate + H2O (R03254, EC 2.5.1.55). Catalysed by 2-dehydro-3-deoxyphosphooctonate aldolase (KDO 8-P synthase): kdsA (DSM104440_02862).
3) 3-Deoxy-D-manno-octulosonate 8-phosphate => 3-Deoxy-D-manno-octulosonate. 3-Deoxy-D-manno-octulosonate 8-phosphate + H2O <=> 3-Deoxy-D-manno-octulosonate + Orthophosphate (R03350, EC 3.1.3.45). Catalysed by 3-deoxy-D-manno-octulosonate 8-phosphate phosphatase (KDO 8-P phosphatase): kdsC (DSM104440_00067).
4) 3-Deoxy-D-manno-octulosonate => CMP-3-deoxy-D-manno-octulosonate. CTP + 3-Deoxy-D-manno-octulosonate <=> Diphosphate + CMP-3-deoxy-D-manno-octulosonate (R03351, EC 2.7.7.38). Catalysed by 3-deoxy-manno-octulosonate cytidylyltransferase (CMP-KDO synthetase): kdsB (DSM104440_02805).

## Reaction sequence 3
1) D-Glucose 1-phosphate => dTDP-glucose. dTTP + D-Glucose 1-phosphate <=> Diphosphate + dTDP-glucose (R02328, EC 2.7.7.24). Catalysed by glucose-1-phosphate thymidylyltransferase: rmlA (DSM104440_00060).
2) dTDP-glucose => dTDP-4-oxo-6-deoxy-D-glucose. dTDP-glucose <=> dTDP-4-oxo-6-deoxy-D-glucose + H2O (R06513, EC 4.2.1.46). Catalysed by dTDP-glucose 4,6-dehydratase: rfbB (DSM104440_00059).
3) dTDP-4-oxo-6-deoxy-D-glucose <=> dTDP-4-dehydro-beta-L-rhamnose (R06514, EC 5.1.3.13). Catalysed by dTDP-4-dehydrorhamnose 3,5-epimerase: rmlC (DSM104440_00061), rfbC (DSM104440_03348); dTDP-4-dehydrorhamnose 3,5-epimerase/reductase: rmlD_2 (DSM104440_02503).
4) dTDP-4-dehydro-beta-L-rhamnose => dTDP-L-rhamnose. dTDP-L-rhamnose + NADP+ <=> dTDP-4-dehydro-beta-L-rhamnose + NADPH + H+ (R02777, EC 1.1.1.133). Catalysed by dTDP-4-dehydrorhamnose reductase: rmlD_1 (DSM104440_00062), rmlD_2.

## Reaction sequence 4
1) GDP-mannose => GDP-4-dehydro-6-deoxy-D-mannose. GDP-mannose <=> GDP-4-dehydro-6-deoxy-D-mannose + H2O (R00888, EC 4.2.1.47). Catalysed by GDPmannose 4,6-dehydratase: gmd_1 (DSM104440_03320), gmd_2 (DSM104440_03321).
2) GDP-4-dehydro-6-deoxy-D-mannose => GDP-L-fucose. GDP-L-fucose + NADP+ <=> GDP-4-dehydro-6-deoxy-D-mannose + NADPH + H+ (R05692, EC 1.1.1.271). Catalysed by GDP-L-fucose synthase: fcl_2 (DSM104440_03319).

## Reaction sequence 5 (genes listed for only part of it)
1) D-Glucose 1-phosphate <=> CDP-glucose. CTP + D-Glucose 1-phosphate <=> Diphosphate + CDP-glucose (R00956, EC 2.7.7.33). Catalysed by glucose-1-phosphate cytidylyltransferase: rfbF (DSM104440_03341).
2) CDP-glucose => CDP-4-dehydro-6-deoxy-D-glucose. CDP-glucose <=> CDP-4-dehydro-6-deoxy-D-glucose + H2O (R02426, EC 4.2.1.45). Catalysed by CDP-glucose 4,6-dehydratase: rfbG (DSM104440_03342).
3) CDP-4-dehydro-6-deoxy-D-glucose => CDP-4-dehydro-3,6-dideoxy-D-glucose. CDP-4-dehydro-3,6-dideoxy-D-glucose + NAD+ + H2O <=> CDP-4-dehydro-6-deoxy-D-glucose + NADH + H+ (R03391, EC 1.17.1.1). Catalysed by CDP-4-dehydro-6-deoxyglucose reductase, E3: ascD (DSM104440_03736); CDP-4-dehydro-6-deoxyglucose reductase, E1: spnQ (DSM104440_02499). Alternatively: CDP-4-dehydro-3,6-dideoxy-D-glucose + NADP+ + H2O <=> CDP-4-dehydro-6-deoxy-D-glucose + NADPH + H+ (R03392, EC 1.17.1.1). Catalysed by CDP-4-dehydro-6-deoxyglucose reductase, E3: ascD; CDP-4-dehydro-6-deoxyglucose reductase, E1: spnQ.
4) CDP-4-dehydro-3,6-dideoxy-D-glucose => CDP-3,6-dideoxy-D-glucose. Reaction R04265. No gene is listed for this step.
5) CDP-3,6-dideoxy-D-glucose <=> CDP-3,6-dideoxy-D-mannose. Reaction R04266. No gene is listed for this step.

## Reaction sequence 6 (genes listed for only part of it)
1) Sedoheptulose 7-phosphate <=> D-glycero-alpha-D-manno-Heptose 7-phosphate (R09769, EC 5.3.1.28). Catalysed by D-sedoheptulose 7-phosphate isomerase: gmhA.
2) D-glycero-alpha-D-manno-Heptose 7-phosphate => D-glycero-alpha-D-manno-Heptose 1,7-bisphosphate. Reaction R09770. No gene is listed for this step.
3) D-glycero-alpha-D-manno-Heptose 1,7-bisphosphate => D-glycero-alpha-D-manno-Heptose 1-phosphate. D-glycero-alpha-D-manno-Heptose 1,7-bisphosphate + H2O <=> D-glycero-alpha-D-manno-Heptose 1-phosphate + Orthophosphate (R09771, EC 3.1.3.83). Catalysed by D-glycero-D-manno-heptose 1,7-bisphosphate phosphatase: DSM104440_00461.
4) D-glycero-alpha-D-manno-Heptose 1-phosphate => GDP-D-glycero-alpha-D-manno-heptose. Reaction R09772. No gene is listed for this step.

## Further reactions
- UDP-glucose => UDP-glucuronate. UDP-glucose + H2O + 2 NAD+ <=> UDP-glucuronate + 2 NADH + 2 H+ (R00286, EC 1.1.1.22). Catalysed by UDPglucose 6-dehydrogenase: rkpK (DSM104440_02356).
- Undecaprenyl phosphate alpha-L-Ara4FN => Undecaprenyl phosphate alpha-L-Ara4N. Undecaprenyl phosphate alpha-L-Ara4FN + H2O <=> Undecaprenyl phosphate alpha-L-Ara4N + Formate (R07662, EC 3.5.1.-). Catalysed by undecaprenyl phosphate-alpha-L-ara4FN deformylase: arnD (DSM104440_01871).
- D-Mannose 1-phosphate <=> GDP-mannose. GTP + D-Mannose 1-phosphate <=> Diphosphate + GDP-mannose (R00885, EC 2.7.7.13). Catalysed by mannose-1-phosphate guanylyltransferase / mannose-6-phosphate isomerase: algA_1 (DSM104440_02509), algA_2 (DSM104440_03317).
- D-Glucose 1-phosphate <=> UDP-glucose. UTP + D-Glucose 1-phosphate <=> Diphosphate + UDP-glucose (R00289, EC 2.7.7.9). Catalysed by UTP--glucose-1-phosphate uridylyltransferase: gtaB (DSM104440_00930).
- N-Acetyl-alpha-D-glucosamine 1-phosphate => UDP-N-acetyl-alpha-D-glucosamine. UTP + N-Acetyl-alpha-D-glucosamine 1-phosphate <=> Diphosphate + UDP-N-acetyl-alpha-D-glucosamine (R00416, EC 2.7.7.23). Catalysed by bifunctional UDP-N-acetylglucosamine pyrophosphorylase / glucosamine-1-phosphate N-acetyltransferase: glmU (DSM104440_03794).

## Compounds on the reference map, across all species
UDP-glucose; UDP-N-acetyl-alpha-D-glucosamine; UDP-alpha-D-galactose; D-Fructose 6-phosphate; GDP-mannose; D-Glucose 1-phosphate; CMP-N-acetylneuraminate; UDP-glucuronate; UDP-N-acetyl-D-galactosamine; N-Acetylneuraminate; D-Mannose 6-phosphate; GDP-L-fucose; CDP-glucose; UDP-D-galacturonate; D-Mannose 1-phosphate; N-Acetyl-D-mannosamine; dTDP-4-dehydro-beta-L-rhamnose; dTDP-glucose; UDP-N-acetyl-D-mannosamine; CDP-4-dehydro-6-deoxy-D-glucose; GDP-4-dehydro-6-deoxy-D-mannose; CDP-abequose; UDP-L-iduronate; GDP-6-deoxy-D-talose; GDP-6-deoxy-D-mannose; dTDP-6-deoxy-beta-L-talose; dTDP-L-rhamnose; CDP-3,6-dideoxy-D-glucose; CDP-3,6-dideoxy-D-mannose; UDP-alpha-D-galactofuranose; dTDP-4-amino-4,6-dideoxy-D-glucose; CDP-4-dehydro-3,6-dideoxy-D-glucose; dTDP-4-amino-4,6-dideoxy-D-galactose; N-Acetyl-alpha-D-glucosamine 1-phosphate; UDP-N-acetyl-2-amino-2-deoxy-D-glucuronate; UDP-2-acetamido-4-dehydro-2,6-dideoxyglucose; UDP-2-acetamido-4-amino-2,4,6-trideoxy-alpha-D-glucose; dTDP-4-acetamido-4,6-dideoxy-D-glucose; UDP-N-acetyl-D-mannosaminouronate; dTDP-D-fucose; dTDP-4-oxo-6-deoxy-D-glucose; dTDP-3-oxo-6-deoxy-D-glucose; dTDP-3-amino-3,6-dideoxy-D-glucose; UDP-N-acetyl-D-galactosaminuronic acid; CDP-4-dehydro-3,6-dideoxy-D-glucose epimer; CDP-ascarylose; UDP-2,3-diacetamido-2,3-dideoxy-alpha-D-glucuronate; UDP-2,3-diacetamido-2,3-dideoxy-alpha-D-mannuronate; UDP-2-acetamido-2,6-dideoxy-beta-L-arabino-hexos-4-ulose; dTDP-3-amino-3,6-dideoxy-alpha-D-galactopyranose; dTDP-3-dehydro-6-deoxy-alpha-D-galactopyranose; UDP-4-amino-4,6-dideoxy-N-acetyl-beta-L-altrosamine; UDP-2,4-bis(acetamido)-2,4,6-trideoxy-beta-L-altropyranose; 2,4-Bis(acetamido)-2,4,6-trideoxy-beta-L-altropyranose; Pseudaminic acid; CMP-pseudaminic acid; dTDP-3-acetamido-3,6-dideoxy-alpha-D-galactopyranose; UDP-2-acetamido-3-amino-2,3-dideoxy-alpha-D-glucuronate; UDP-2-acetamido-2-deoxy-alpha-D-ribo-hex-3-uluronate; dTDP-4-acetamido-4,6-dideoxy-alpha-D-galactose; GDP-4-dehydro-3,6-dideoxy-alpha-D-mannose; GDP-beta-L-colitose; GDP-4-amino-4,6-dideoxy-alpha-D-mannose; GDP-4-acetamido-4,6-dideoxy-alpha-D-mannose; dTDP-alpha-D-fucofuranose; UDP-2-acetamido-2,6-dideoxy-beta-L-talose; UDP-2-acetamido-2,6-dideoxy-beta-L-lyxo-4-hexulose; UDP-N-acetyl-beta-L-fucosamine; UDP-2-acetamido-2-deoxy-alpha-D-galacturonamide; UDP-2,3-dideoxy-2-acetamido-3-acetamidino-alpha-D-mannuronic acid; UDP-2-acetamido-4-(D-alanylamino)-2,4,6-trideoxy-alpha-D-glucopyranose; UDP-2-acetamido-4-(D-alanylamino)-2,4,6-trideoxy-alpha-D-mannopyranose; 2-Acetamido-4-(D-alanylamino)-2,4,6-trideoxy-D-mannopyranose; 5-N-Acetyl-7-N-(D-alanyl)-legionaminic acid; CMP-5-N-acetyl-7-N-(D-alanyl)-legionaminic acid; UDP-2,4-diacetamido-2,4,6-trideoxy-beta-L-idose; UDP-2,4-diacetamido-2,4,6-trideoxy-beta-L-gulose; 2,4-Diacetamido-2,4,6-trideoxy-beta-L-gulose; 5,7-Diacetamido-3,5,7,9-tetradeoxy-L-glycero-D-galacto-non-2-ulosonic acid; CMP-5,7-diacetamido-3,5,7,9-tetradeoxy-L-glycero-D-galacto-non-2-ulosonic acid; dTDP-3-acetamido-3,6-dideoxy-alpha-D-glucose; UDP-2-acetamido-2,6-dideoxy-beta-L-mannose; UDP-2-acetamido-2,6-dideoxy-beta-L-glucose; UDP-2-acetamido-2,6-dideoxy-alpha-D-galactose; UDP-2-acetamido-2,6-dideoxy-alpha-D-glucose; UDP-2,6-dideoxy-2-acetamidino-beta-L-galactose; UDP-4-amino-4,6-dideoxy-N-acetyl-beta-L-idosamine; GDP-N-formyl-alpha-D-perosamine; UDP-2-acetamido-4-amino-2,4,6-trideoxy-D-galactose; UDP-2-acetamido-2-deoxy-L-altruronic acid

Name of this pathway: O-Antigen nucleotide sugar biosynthesis - Usitatibacter palustris
KEGG pathway upl00541
Class: Metabolism > Glycan biosynthesis and metabolism

The O-antigen is a repetitive glycan polymer with a repeat unit of two to six sugar residues, and comprises the outermost and immunogenic domain of the lipopolysaccharide (map00540). Most of the sugar residues are derived from nucleotide sugars and the genes for their biosynthesis seem to be well conserved among Gram-negative bacterial species. They include UDP-sugars synthesized from Glc-1P via UDP-Glc or from GlcNAc-1P via UDP-GlcNAc, GDP-sugars synthesized from Fru-6P via GDP-Man, and dTDP-sugars and CDP-sugars synthesized from Glc-1P via dTDP-Glc and CDP-Glc, respectively. CMP-sugars are also synthesized from UDP-GlcNAc. The O-antigen nucleotide sugar biosynthesis genes often form gene clusters with glycosyltransferase genes and other processing genes such as for translocation and polymerization.

## Modules complete in this genome
- CMP-KDO biosynthesis, ribulose-5P => CMP-KDO (M00063)
- ADP-LDmanHep biosynthesis, sedoheptulose-7P => ADP-LDmanHep (M00064)
- dTDP-L-Rha biosynthesis, Glc-1P => dTDP-L-Rha (M00793)
- GDP-L-Fuc biosynthesis, GDP-Man => GDP-L-Fuc (M01016)

## Related pathways
- Amino sugar and nucleotide sugar metabolism
